Ethanolamine degradation in Paraburkholderia acidisoli

Class: Amine and polyamine degradation. Proteins placed by automatic annotation (unreviewed entries).

Member: ethanolamine ammonia-lyase (EC 4.3.1.7). Genes: eutC (FAZ98_34100, A0A7Z2JJZ1), eutB (FAZ98_34105, A0A7Z2JKY5)
  ethanolamine = acetaldehyde + NH4(+) [RHEA:15313]
